MapMan bin: RNA processing > pre-mRNA splicing > spliceosome-associated non-snRNP factor activities > SMU splicing factor complex > component SMU1
Species: Phyllostachys edulis
Database: MapMan bin assignment (PLAZA 5.0)
Identifier: 16.2.6.10.1
Parent bin: RNA processing > pre-mRNA splicing > spliceosome-associated non-snRNP factor activities > SMU splicing factor complex

Genes assigned to this bin (2):
- PH02Gene34408
- PH02Gene08075
